Pathway: Exopolysaccharide biosynthesis - Campylobacter lari RM2100
KEGG pathway cla00543
Organism: Campylobacter lari RM2100 (Prokaryotes > Bacteria > Campylobacterota > Campylobacter)
Genes are placed on KEGG's reference pathway by orthology. The organism may not use every step.
Class: Metabolism > Glycan biosynthesis and metabolism

Extracellular polysaccharides or exopolysaccharides (EPS) are diverse macromolecules synthesized by microorganisms and secreted into the surrounding environment. Major parts of biofilms for bacterial communities are formed by exopolysaccharides, such as colonic acid, alginate, Psl polysaccharide, poly-N-acetyl-glucosamine and vibrio polysaccharide. Other examples of EPSs include amylovoran and stewartan in plant-pathogenic bacteria, as well as industrially used xanthan.

Genes
* cysE (CLA_0747): serine O-acetyltransferase [K00640; EC 2.3.1.30]
